Metabolic network bigg_iJR904 of Escherichia coli (strain K12): one group of reactions.

- HCO3 equilibration reaction (HCO3E): hydrogencarbonate + H(+) <=> CO2 + H2O [cytoplasm]. Genes: can or cynT
- Imidazoleglycerol-phosphate dehydratase (IGPDH): D-erythro-1-(imidazol-4-yl)glycerol 3-phosphate => 3-(imidazol-4-yl)-2-oxopropyl phosphate + H2O [cytoplasm]. Genes: hisB
- Methylglyoxal synthase (MGSA): dihydroxyacetone phosphate => methylglyoxal + phosphate [cytoplasm]. Genes: mgsA
- Porphobilinogen synthase (PPBNGS): 2 5-aminolevulinate => H(+) + porphobilinogen + 2 H2O [cytoplasm]. Genes: hemB
- L(+)-tartrate dehydratase (TARTD): (2R,3R)-tartrate => oxaloacetate + H2O [cytoplasm]. Genes: ttdA and ttdB
- Threonine synthase (THRS): O-phospho-L-homoserine + H2O => L-threonine + phosphate [cytoplasm]. Genes: thrC
- Uroporphyrinogen-III synthase (UPP3S): hydroxymethylbilane => uroporphyrinogen III + H2O [cytoplasm]. Genes: hemD
- 5-Methylthio-5-deoxy-D-ribulose 1-phosphate dehydratase (MDRPD): 5-(methylsulfanyl)-D-ribulose 1-phosphate => 5-methylsulfanyl-2,3-dioxopentyl phosphate + H2O [cytoplasm]
- 2-oxopent-4-enoate hydratase (OP4ENH): 2-hydroxypenta-2,4-dienoic acid + H2O => 4-hydroxy-2-oxopentanoic acid [cytoplasm]. Genes: mhpD
- Cyanate aminohydrolase (CYNTAH): hydrogencarbonate + 3 H(+) + cyanate => 2 CO2 + NH4(+) [cytoplasm]. Genes: cynS
- 2-methylisocitrate dehydratase (MICITDr): 2-methyl-cis-aconitate + H2O => (2S,3R)-3-hydroxybutane-1,2,3-tricarboxylate [cytoplasm]. Genes: acnA or acnB
- Tryptophan synthase (indoleglycerol phosphate) (TRPS1): 2 H(+) + (1S,2R)-1-C-(indol-3-yl)glycerol 3-phosphate + L-serine => L-tryptophan + glyceraldehyde 3-phosphate + H2O [cytoplasm]. Genes: trpA and trpB
- Prephenate dehydratase (PPNDH): H(+) + prephenate => CO2 + 3-phenylpyruvate + H2O [cytoplasm]. Genes: pheA
- Carnityl-CoA dehydratse (CRNCDH): (R)-carnitinyl-CoA <=> crotonobetainyl-CoA + H2O [cytoplasm]. Genes: caiD
- 3-dehydroquinate synthase (DHQS): 7-phospho-2-dehydro-3-deoxy-D-arabino-heptonate => 3-dehydroquinate + phosphate [cytoplasm]. Genes: aroB
- 3-dehydroquinate dehydratase, irreversible (DHQTi): 3-dehydroshikimate + H2O <=> 3-dehydroquinate [cytoplasm]. Genes: aroD
- GDP-D-mannose dehydratase (GMAND): GDP-alpha-D-mannose => GDP-4-dehydro-alpha-D-rhamnose + H2O [cytoplasm]. Genes: gmd
- Aconitate hydratase (ACONT): citrate <=> isocitrate(3-) [cytoplasm]. Genes: acnA or acnB
- 2-isopropylmalate hydratase (IPPMIb): 2-Isopropylmaleate + H2O <=> (2S)-2-isopropylmalate [cytoplasm]. Genes: leuC and leuD
- 3-isopropylmalate dehydratase (IPPMIa): 2-Isopropylmaleate + H2O <=> (2R,3S)-3-isopropylmalate [cytoplasm]. Genes: leuC and leuD
- Altronate hydrolase (ALTRH): D-altronate => 2-dehydro-3-deoxy-D-gluconate + H2O [cytoplasm]. Genes: uxaA
- Galactonate dehydratase (GALCTND): D-galactonate => 2-dehydro-3-deoxy-D-galactonate + H2O [cytoplasm]. Genes: b3692
- D-mannonate hydrolyase (MNNH): D-mannonate => 2-dehydro-3-deoxy-D-gluconate + H2O [cytoplasm]. Genes: uxuA
- Galactarate dehydratase (GALCTD): galactarate => 5-dehydro-4-deoxy-D-glucarate + H2O [cytoplasm]. Genes: garD
- DTDPglucose 4,6-dehydratase (TDPGDH): dTDP-alpha-D-glucose => dTDP-4-dehydro-6-deoxy-alpha-D-glucose + 2 H(+) + H2O [cytoplasm]. Genes: rfbB or rffG
- Glucarate dehydratase (GLCRD): D-glucarate => 5-dehydro-4-deoxy-D-glucarate + H2O [cytoplasm]. Genes: gudD or gudX
- 2-methylcitrate dehydratase (MCITD): 2-methylcitrate => 2-methyl-cis-aconitate + H2O [cytoplasm]. Genes: prpD
- Tryptophan synthase (indole) (TRPS2): indole + L-serine => L-tryptophan + H2O [cytoplasm]. Genes: trpA and trpB
- O-succinylbenzoate-CoA synthase (SUCBZS): 2-succinyl-6-hydroxycyclohexa-2,4-diene-1-carboxylic acid => 2-succinylbenzoate + 2 H(+) + H2O [cytoplasm]. Genes: menC
- Tryptophan synthase (indoleglycerol phosphate) (TRPS3): 2 H(+) + (1S,2R)-1-C-(indol-3-yl)glycerol 3-phosphate => glyceraldehyde 3-phosphate + indole [cytoplasm]. Genes: trpA and trpB
- Dihydroxy-acid dehydratase (2,3-dihydroxy-3-methylpentanoate) (DHAD2): (2R,3R)-2,3-dihydroxy-3-methylpentanoate => 3-methyl-2-oxopentanoate + H2O [cytoplasm]. Genes: ilvD
- 6-phosphogluconate dehydratase (EDD): 6-phospho-D-gluconate => 2-dehydro-3-deoxy-6-phospho-D-gluconate + H2O [cytoplasm]. Genes: edd
- Fumarase (FUM): (S)-malate <=> fumarate + H2O [cytoplasm]. Genes: fumA or fumB or fumC
- 4-Hydroxy-L-threonine synthase (4HTHRS): 4-(phosphooxy)-L-threonine + H2O => 4-hydroxy-L-threonine + phosphate [cytoplasm]. Genes: thrC
- Chorismate synthase (CHORS): 5-O-(1-carboxyvinyl)-3-phosphoshikimate => chorismate + phosphate [cytoplasm]. Genes: aroC
- Dihydroxy-acid dehydratase (2,3-dihydroxy-3-methylbutanoate) (DHAD1): (2R)-2,3-dihydroxy-3-methylbutanoate => 3-methyl-2-oxobutanoate + H2O [cytoplasm]. Genes: ilvD
- Enolase (ENO): (2R)-2-phosphoglycerate <=> phosphoenolpyruvate + H2O [cytoplasm]. Genes: eno

Group: Lyases: carbon-oxygen lyases (EC 4.2)
